Organism: Pacificimonas flava. Proteins placed by automatic annotation (unreviewed entries).

Sub-pathway: L-glutamate 5-semialdehyde from L-glutamate
Step 1 of 2: glutamate 5-kinase (EC 2.7.2.11). Genes: proB (C725_1923, M2U4I9), proB (B5C34_00595, A0A219B183)
  L-glutamate + ATP = L-glutamyl 5-phosphate + ADP [RHEA:14877]
Step 2 of 2: glutamate-5-semialdehyde dehydrogenase (EC 1.2.1.41). Genes: proA (C725_1922, M2U4E1), proA (B5C34_00600, A0A219B879)
  L-glutamate 5-semialdehyde + phosphate + NADP(+) = L-glutamyl 5-phosphate + NADPH + H(+) [RHEA:19541]

Sub-pathway: L-proline from L-glutamate 5-semialdehyde
Step 1 of 1: pyrroline-5-carboxylate reductase (EC 1.5.1.2). Genes: proC (C725_0234, M2TCE2), proC (B5C34_11565, A0A219B6P9)
  L-proline + NAD(+) = (S)-1-pyrroline-5-carboxylate + NADH + 2 H(+) [RHEA:14105]
  L-proline + NADP(+) = (S)-1-pyrroline-5-carboxylate + NADPH + 2 H(+) [RHEA:14109]

Pathway: L-proline biosynthesis (amino-acid biosynthesis) in Pacificimonas flava.
